Upstream protein: Blnk
Organism: Rattus norvegicus (translated from human by orthology)
Modification: phosphorylation
Evidence: text mining, prediction, high-throughput screens or automatic expansion of pathway diagrams; not curated as such by hand; the effect may be indirect
Protein name: B-cell linker protein

Proteins and sites reported downstream:
Stat3: Ser727 [Sparser; PMID 33918307]